MapMan bin: Amino acid metabolism > biosynthesis > aspartate family > aspartate-derived amino acids > methionine > salvage pathway > trifunctional methylthioribulose-1-phosphate dehydratase/enolase/phosphatase (DEP)
Species: Petunia axillaris
Database: MapMan bin assignment (PLAZA 5.0)
Identifier: 4.1.2.2.6.4.4
Parent bin: Amino acid metabolism > biosynthesis > aspartate family > aspartate-derived amino acids > methionine > salvage pathway

Genes assigned to this bin (2):
- Peaxi162Scf00027g00211
- Peaxi162Scf00069g01630
